A KEGG organism pathway
Organism: Bacillus atrophaeus (Prokaryotes > Bacteria > Bacilli > Bacillus)
Derived from the reference map by orthology, which does not show that the pathway is active here.

Reactions
* L-4-Hydroxyphenylglycine + L-Arginine + L-Serine => Nocardicin G. 5 ATP + 3 L-4-Hydroxyphenylglycine + L-Arginine + L-Serine + H2O <=> 5 AMP + 5 Diphosphate + Nocardicin G + L-4-Hydroxyphenylglycyl-L-arginine (R10880). Catalysed by MbtH protein: BATR1942_13795.
* L-Aspartate => 4-Phospho-L-aspartate. ATP + L-Aspartate <=> ADP + 4-Phospho-L-aspartate (R00480, EC 2.7.2.4). Catalysed by aspartate kinase: BATR1942_06185, BATR1942_20595, BATR1942_12000.
* Sulfate => Adenylyl sulfate. ATP + Sulfate <=> Diphosphate + Adenylyl sulfate (R00529, EC 2.7.7.4). Catalysed by sulfate adenylyltransferase: sat (BATR1942_05590), sat (BATR1942_03095).
* Pyruvate + L-Aspartate 4-semialdehyde => (2S,4S)-4-Hydroxy-2,3,4,5-tetrahydrodipicolinate. L-Aspartate 4-semialdehyde + Pyruvate <=> (2S,4S)-4-Hydroxy-2,3,4,5-tetrahydrodipicolinate + H2O (R10147, EC 4.3.3.7). Catalysed by 4-hydroxy-tetrahydrodipicolinate synthase: BATR1942_18455, BATR1942_06190.
* (2S,4S)-4-Hydroxy-2,3,4,5-tetrahydrodipicolinate => 2,3,4,5-Tetrahydrodipicolinate. 2,3,4,5-Tetrahydrodipicolinate + NAD+ + H2O <=> (2S,4S)-4-Hydroxy-2,3,4,5-tetrahydrodipicolinate + NADH + H+ (R04198, EC 1.17.1.8). Catalysed by 4-hydroxy-tetrahydrodipicolinate reductase: BATR1942_09110.
* (2S,4S)-4-Hydroxy-2,3,4,5-tetrahydrodipicolinate => 2,3,4,5-Tetrahydrodipicolinate. 2,3,4,5-Tetrahydrodipicolinate + NADP+ + H2O <=> (2S,4S)-4-Hydroxy-2,3,4,5-tetrahydrodipicolinate + NADPH + H+ (R04199, EC 1.17.1.8). Catalysed by 4-hydroxy-tetrahydrodipicolinate reductase: BATR1942_09110.

Other genes on the map
* BATR1942_06180: aspartate-semialdehyde dehydrogenase [K00133; EC 1.2.1.11]

The pathway described above: Monobactam biosynthesis - Bacillus atrophaeus
KEGG pathway bae00261
Class: Metabolism > Biosynthesis of other secondary metabolites
